A KEGG organism pathway
Organism: Streptomyces galilaeus (Prokaryotes > Bacteria > Actinomycetota > Streptomyces)
Derived from the reference map by orthology, which does not show that the pathway is active here.

## Reaction sequence 1
Step 1: 3-Phospho-D-glycerate => 3-Phosphonooxypyruvate. 3-Phospho-D-glycerate + NAD+ <=> 3-Phosphonooxypyruvate + NADH + H+ (R01513, EC 1.1.1.95). Catalysed by D-3-phosphoglycerate dehydrogenase / 2-oxoglutarate reductase: CP966_25700.
Step 2: 3-Phosphonooxypyruvate => O-Phospho-L-serine. O-Phospho-L-serine + 2-Oxoglutarate <=> 3-Phosphonooxypyruvate + L-Glutamate (R04173, EC 2.6.1.52). Catalysed by phosphoserine aminotransferase: serC (CP966_16150).
Step 3: O-Phospho-L-serine => L-Serine. O-Phospho-L-serine + H2O <=> L-Serine + Orthophosphate (R00582, EC 3.1.3.3). Catalysed by phosphoserine phosphatase: CP966_18070, serB (CP966_07645).

## Reaction sequence 2 (genes listed for only part of it)
Step 1: D-Ribulose 5-phosphate + Formaldehyde => D-arabino-Hex-3-ulose 6-phosphate. Reaction R05338. No gene is listed for this step.
Step 2: D-arabino-Hex-3-ulose 6-phosphate => D-Fructose 6-phosphate. Reaction R05339. No gene is listed for this step.
Step 3: D-Fructose 6-phosphate => D-Fructose 1,6-bisphosphate. ATP + D-Fructose 6-phosphate <=> ADP + D-Fructose 1,6-bisphosphate (R00756, EC 2.7.1.11). Catalysed by ATP-dependent phosphofructokinase / diphosphate-dependent phosphofructokinase: CP966_09445, CP966_04430, CP966_25180.
Step 4: D-Fructose 1,6-bisphosphate <=> D-Glyceraldehyde 3-phosphate. D-Fructose 1,6-bisphosphate <=> Glycerone phosphate + D-Glyceraldehyde 3-phosphate (R01068, EC 4.1.2.13). Catalysed by fructose-bisphosphate aldolase, class II: CP966_19590, CP966_03120.

## Further reactions
* Glycine => L-Serine. 5,10-Methylenetetrahydrofolate + Glycine + H2O <=> Tetrahydrofolate + L-Serine (R00945, EC 2.1.2.1). Catalysed by glycine hydroxymethyltransferase: CP966_22540, CP966_24880, CP966_25470.
* 2-Phospho-D-glycerate <=> Phosphoenolpyruvate. 2-Phospho-D-glycerate <=> Phosphoenolpyruvate + H2O (R00658, EC 4.2.1.11). Catalysed by enolase 1/2/3: CP966_14805.
* Phosphoenolpyruvate => Oxaloacetate. Orthophosphate + Oxaloacetate <=> H2O + Phosphoenolpyruvate + CO2 (R00345, EC 4.1.1.31). Catalysed by phosphoenolpyruvate carboxylase: CP966_14955.
* Oxaloacetate => (S)-Malate. (S)-Malate + NAD+ <=> Oxaloacetate + NADH + H+ (R00342, EC 1.1.1.37). Catalysed by malate dehydrogenase: CP966_22495.
* Acetate <=> Acetyl phosphate. ATP + Acetate <=> ADP + Acetyl phosphate (R00315, EC 2.7.2.1). Catalysed by acetate kinase: CP966_25170.
* Acetyl phosphate <=> Acetyl-CoA. Acetyl-CoA + Orthophosphate <=> CoA + Acetyl phosphate (R00230, EC 2.3.1.8). Catalysed by phosphate acetyltransferase: CP966_25175.
* Acetate <=> Acetyl-CoA. ATP + Acetate + CoA <=> AMP + Diphosphate + Acetyl-CoA (R00235, EC 6.2.1.1). Catalysed by acetyl-CoA synthetase: acs (CP966_19995), CP966_29170, CP966_00400.
* 5-Amino-6-(1-D-ribitylamino)uracil => 5-Amino-5-(4-hydroxybenzyl)-6-(D-ribitylimino)-5,6-dihydrouracil. 5-Amino-6-(1-D-ribitylamino)uracil + L-Tyrosine + S-Adenosyl-L-methionine <=> 5-Amino-5-(4-hydroxybenzyl)-6-(D-ribitylimino)-5,6-dihydrouracil + Iminoglycine + L-Methionine + 5'-Deoxyadenosine (R12161, EC 2.5.1.147). Catalysed by FO synthase: CP966_15640.
* 5-Amino-5-(4-hydroxybenzyl)-6-(D-ribitylimino)-5,6-dihydrouracil => 7,8-Didemethyl-8-hydroxy-5-deazariboflavin. 5-Amino-5-(4-hydroxybenzyl)-6-(D-ribitylimino)-5,6-dihydrouracil + S-Adenosyl-L-methionine <=> 7,8-Didemethyl-8-hydroxy-5-deazariboflavin + Ammonia + L-Methionine + 5'-Deoxyadenosine (R12162, EC 4.3.1.32). Catalysed by FO synthase: CP966_15640.
* (2S)-Lactyl-2-diphospho-5'-guanosine + 7,8-Didemethyl-8-hydroxy-5-deazariboflavin => Coenzyme F420-0. 7,8-Didemethyl-8-hydroxy-5-deazariboflavin + (2S)-Lactyl-2-diphospho-5'-guanosine <=> Coenzyme F420-0 + GMP (R09398, EC 2.7.8.28). Catalysed by LPPG:FO 2-phospho-L-lactate transferase: CP966_14460.
* Coenzyme F420-0 => Coenzyme F420-1. Coenzyme F420-0 + GTP + L-Glutamate <=> Coenzyme F420-1 + GDP + Orthophosphate (R09399, EC 6.3.2.31). Catalysed by dehydro coenzyme F420 reductase / coenzyme F420-0:L-glutamate ligase / coenzyme F420-1:gamma-L-glutamate ligase: CP966_14465.
* Coenzyme F420-1 => Coenzyme F420. Coenzyme F420-1 + GTP + L-Glutamate <=> Coenzyme F420 + GDP + Orthophosphate (R09400, EC 6.3.2.34). Catalysed by dehydro coenzyme F420 reductase / coenzyme F420-0:L-glutamate ligase / coenzyme F420-1:gamma-L-glutamate ligase: CP966_14465.
* (2R)-O-Phospho-3-sulfolactate => (2R)-3-Sulfolactate. (2R)-O-Phospho-3-sulfolactate + H2O <=> (2R)-3-Sulfolactate + Orthophosphate (R05789, EC 3.1.3.71). Catalysed by 2-phosphosulfolactate phosphatase: CP966_00255.
* (2R)-3-Sulfolactate => 3-Sulfopyruvate. (2R)-3-Sulfolactate + NAD+ <=> 3-Sulfopyruvate + NADH + H+ (R07136, EC 1.1.1.37). Catalysed by malate dehydrogenase: CP966_22495.
* D-Fructose 1,6-bisphosphate => D-Fructose 6-phosphate. D-Fructose 1,6-bisphosphate + H2O <=> D-Fructose 6-phosphate + Orthophosphate (R00762, EC 3.1.3.11). Catalysed by fructose-1,6-bisphosphatase II: glpX (CP966_23600).
* L-Serine => 5,10-Methylenetetrahydromethanopterin. L-Serine + 5,6,7,8-Tetrahydromethanopterin <=> 5,10-Methylenetetrahydromethanopterin + Glycine + H2O (R09099, EC 2.1.2.1). Catalysed by glycine hydroxymethyltransferase: CP966_22540, CP966_24880, CP966_25470.
* 2-Phospho-D-glycerate <=> 3-Phospho-D-glycerate (R01518, EC 5.4.2.11). Catalysed by 2,3-bisphosphoglycerate-dependent phosphoglycerate mutase: CP966_16705.
* Enolpyruvoyl-2-diphospho-5'-guanosine + 7,8-Didemethyl-8-hydroxy-5-deazariboflavin => Dehydro coenzyme F420-0. Enolpyruvoyl-2-diphospho-5'-guanosine + 7,8-Didemethyl-8-hydroxy-5-deazariboflavin <=> GMP + Dehydro coenzyme F420-0 (R12648, EC 2.7.8.28). Catalysed by LPPG:FO 2-phospho-L-lactate transferase: CP966_14460.
* Dehydro coenzyme F420-0 => Coenzyme F420-0. Coenzyme F420-0 + FMN <=> Dehydro coenzyme F420-0 + Reduced FMN (R12720, EC 1.3.8.17). Catalysed by dehydro coenzyme F420 reductase / coenzyme F420-0:L-glutamate ligase / coenzyme F420-1:gamma-L-glutamate ligase: CP966_14465.
* Formate => CO2. Formate + NAD+ <=> H+ + CO2 + NADH (R00519, EC 1.17.1.9). Catalysed by formate dehydrogenase subunit gamma: CP966_06925.
* S-(Hydroxymethyl)glutathione => S-Formylglutathione. S-(Hydroxymethyl)glutathione + NAD+ <=> S-Formylglutathione + NADH + H+ (R06983, EC 1.1.1.284). Catalysed by S-(hydroxymethyl)glutathione dehydrogenase / alcohol dehydrogenase: CP966_07060, CP966_10375.

Name of this pathway: Methane metabolism - Streptomyces galilaeus
KEGG pathway sgal00680
Class: Metabolism > Energy metabolism

## Modules complete in this genome
* Serine biosynthesis, glycerate-3P => serine (M00020)
